# Sulfur metabolism - Marinomonas sp. MWYL1
KEGG pathway mmw00920
Organism: Marinomonas sp. MWYL1 (Prokaryotes > Bacteria > other Gammaproteobacteria > Marinomonas)
Genes are placed on KEGG's reference pathway by orthology. The organism may not use every step.
Class: Metabolism > Energy metabolism

Cysteine biosynthesis, serine => cysteine (module M00021, complete in this genome)
1) L-Serine => O-Acetyl-L-serine. L-Serine + Acetyl-CoA <=> O-Acetyl-L-serine + CoA (R00586, EC 2.3.1.30). Catalysed by serine O-acetyltransferase: Mmwyl1_3403.
2) O-Acetyl-L-serine + Hydrogen sulfide => L-Cysteine. O-Acetyl-L-serine + Hydrogen sulfide <=> L-Cysteine + Acetate (R00897, EC 2.5.1.47). Catalysed by cysteine synthase: Mmwyl1_2520.

Assimilatory sulfate reduction, sulfate => H2S (module M00176, partly present)
1) Sulfate <=> Adenylyl sulfate. ATP + Sulfate <=> Diphosphate + Adenylyl sulfate (R00529, EC 2.7.7.4). Catalysed by sulfate adenylyltransferase subunit 1: Mmwyl1_2183; sulfate adenylyltransferase subunit 2: Mmwyl1_2182.
2) Adenylyl sulfate => 3'-Phosphoadenylyl sulfate. Reaction R00509. No gene is listed for this step.
3) 3'-Phosphoadenylyl sulfate => Sulfite. Thioredoxin + 3'-Phosphoadenylyl sulfate <=> Thioredoxin disulfide + Sulfite + Adenosine 3',5'-bisphosphate (R02021, EC 1.8.4.8). Catalysed by phosphoadenosine phosphosulfate reductase: Mmwyl1_2969.
4) Sulfite <=> Hydrogen sulfide. Hydrogen sulfide + 3 NADP+ + 3 H2O <=> Sulfite + 3 NADPH + 3 H+ (R00858, EC 1.8.1.2). Catalysed by sulfite reductase (NADPH) flavoprotein alpha-component: Mmwyl1_0226; sulfite reductase (NADPH) hemoprotein beta-component: Mmwyl1_2345, Mmwyl1_3156.

Dimethylsulfoniopropionate (DMSP) degradation, demethylation pathway, DMSP => methanethiol (module M00990, partly present)
1) S,S-Dimethyl-beta-propiothetin => 3-(Methylthio)propanoate. Reaction R10333. No gene is listed for this step.
2) 3-(Methylthio)propanoate => 3-(Methylthio)propanoyl-CoA. Reaction R10820. No gene is listed for this step.
3) 3-(Methylthio)propanoyl-CoA => 3-(Methylthio)acryloyl-CoA. 3-(Methylthio)propanoyl-CoA + Acceptor <=> 3-(Methylthio)acryloyl-CoA + Reduced acceptor (R11130, EC 1.3.99.41). Catalysed by 3-(methylsulfanyl)propanoyl-CoA dehydrogenase: Mmwyl1_1571, Mmwyl1_2260, Mmwyl1_3018.
4) 3-(Methylthio)acryloyl-CoA => Methanethiol + Acetaldehyde. 3-(Methylthio)acryloyl-CoA + 2 H2O <=> Acetaldehyde + Methanethiol + CoA + CO2 (R10936, EC 4.2.1.155). Catalysed by (methylthio)acryloyl-CoA hydratase: Mmwyl1_3020.

Further reactions
- 3'-Phosphoadenylyl sulfate => Adenylyl sulfate. 3'-Phosphoadenylyl sulfate + H2O <=> Adenylyl sulfate + Orthophosphate (R00508, EC 3.1.3.7). Catalysed by 3'(2'), 5'-bisphosphate nucleotidase: Mmwyl1_0020.
- O-Succinyl-L-homoserine + Hydrogen sulfide => Succinate + L-Homocysteine. O-Succinyl-L-homoserine + Hydrogen sulfide <=> L-Homocysteine + Succinate (R01288, EC 2.5.1.48, 2.5.1.-). Catalysed by cystathionine gamma-synthase: Mmwyl1_3697; O-succinylhomoserine sulfhydrylase: Mmwyl1_2049.
- Hydrogen sulfide => Polysulfide. n Hydrogen sulfide + n Quinone <=> Polysulfide + n Hydroquinone (R10152, EC 1.8.5.4). Catalysed by sulfide:quinone oxidoreductase: Mmwyl1_0868.
- S,S-Dimethyl-beta-propiothetin => 3-Hydroxypropanoate + Dimethyl sulfide. S,S-Dimethyl-beta-propiothetin + H2O <=> Dimethyl sulfide + 3-Hydroxypropanoate (R13452). Catalysed by DMSP lyase: dddD (Mmwyl1_4041).
- Thiosulfate => Sulfite. Thiosulfate + Cyanide ion <=> Sulfite + Thiocyanate (R01931, EC 2.8.1.1). Catalysed by thiosulfate/3-mercaptopyruvate sulfurtransferase: Mmwyl1_3485; thiosulfate sulfurtransferase: Mmwyl1_1048.
- L-Homoserine => O-Succinyl-L-homoserine. Succinyl-CoA + L-Homoserine <=> CoA + O-Succinyl-L-homoserine (R01777, EC 2.3.1.46). Catalysed by homoserine O-acetyltransferase/O-succinyltransferase: Mmwyl1_4332.

Other genes on the map
- Mmwyl1_0652: sulfate ABC transporter, periplasmic sulfate-binding protein [K02048]
- Mmwyl1_0967: sulfate ABC transporter, periplasmic sulfate-binding protein [K23163]
- Mmwyl1_0651: sulfate ABC transporter, inner membrane subunit CysT [K02046]
- Mmwyl1_0966: sulfate ABC transporter, inner membrane subunit CysT [K02046]
- Mmwyl1_0650: sulfate ABC transporter, inner membrane subunit CysW [K02047]
- Mmwyl1_0965: sulfate ABC transporter, inner membrane subunit CysW [K02047]
- Mmwyl1_0649: sulfate ABC transporter, ATPase subunit [K02045; EC 7.3.2.3]
- Mmwyl1_0964: sulfate ABC transporter, ATPase subunit [K02045; EC 7.3.2.3]

Modules complete in this genome
- Cysteine biosynthesis, serine => cysteine (M00021)
- Dimethylsulfoniopropionate (DMSP) degradation, cleavage pathway, DMSP => acetyl-CoA (M00991)
